SBML model, repository biomodels-net/path2models: Leukocyte transendothelial migration

Organism: Homo sapiens
Annotated as: KEGG hsa04670, GO:0050900

Model of “Leukocyte transendothelial migration” in “Homo sapiens (human)”
Leukocyte migaration from the blood into tissues is vital for immune surveillance and inflammation. During this diapedesis of leukocytes, the leukocytes bind to endothelial cell adhesion molecules (CAM) and then migrate across the vascular endothelium. A leukocyte adherent to CAMs on the endothelial cells moves forward by leading-edge protrusion and retraction of its tail. In this process, alphaL /beta2 integrin activates through Vav1, RhoA, which subsequently activates the kinase p160ROCK. ROCK activation leads to MLC phosphorylation, resulting in retraction of the actin cytoskeleton. Moreover, Leukocytes activate endothelial cell signals that stimulate endothelial cell retraction during localized dissociation of the endothelial cell junctions. ICAM-1-mediated signals activate an endothelial cell calcium flux and PKC, which are required for ICAM-1 dependent leukocyte migration. VCAM-1 is involved in the opening of the "endothelial passage" through which leukocytes can extravasate. In this regard, VCAM-1 ligation induces NADPH oxidase activation and the production of reactive oxygen species (ROS) in a Rac-mediated manner, with subsequent activation of matrix metallopoteinases and loss of VE-cadherin-mediated adhesion.
Original Entry
KGML comment: “Creation date: May 7, 2010 13:28:58 +0900 (GMT+09:00)”
KGML version was: 0.71

Compartments: Leukocyte transendothelial migration (size 1)

Species
- CLDN8: symbol qual_CLDN8; KEGG hsa:100506658; KEGG hsa:10686; KEGG hsa:1364; KEGG hsa:1365; KEGG hsa:1366; KEGG hsa:137075; KEGG hsa:149461; KEGG hsa:23562. Original Kegg Entry Description for “OCLN, BLCPMG, FLJ08163, FLJ18079, FLJ77961, FLJ94056, MGC34277”: occludin (EC:2.1.1.67) Description for “CLDN16, HOMG3, PCLN1”: claudin 16 Description for “CLDN4, CPE-R, CPER, CPETR, CPETR1, WBSCR8, hCPE-R”: claudin 4 Description for “CLDN3, C7orf1, CPE-R2, CPETR2, HRVP1, RVP1”: claudin 3 Description for “CLDN7, CEPTRL2, CLDN-7, CPETRL2, Hs.84359, claudin-1”: claudin 7 Description for “CLDN23, CLDNL, hCG1646163”: claudin 23 Description for “CLDN19, HOMG5”: claudin 19 Description for “CLDN14, DFNB29”: claudin 14 Description for “CLDN15, FLJ42715, MGC19536”:
- MMP: symbol qual_MMP; KEGG hsa:4313; KEGG hsa:4318; GeneID 4313; GeneID 4318; OMIM:120360; OMIM:120361; Ensembl ENSG00000087245; Ensembl ENSG00000100985. Original Kegg Entry Description for “MMP2, CLG4, CLG4A, MMP-II, MONA, TBE-1”: matrix metallopeptidase 2 (gelatinase A, 72kDa gelatinase, 72kDa type IV collagenase) Description for “MMP9, CLG4B, GELB, MANDP2, MMP-9”: matrix metallopeptidase 9 (gelatinase B, 92kDa gelatinase, 92kDa type IV collagenase)
- PTPN11: symbol qual_PTPN11; KEGG hsa:5781; GeneID 5781; OMIM:176876; Ensembl ENSG00000179295; UniProt Q06124 PTPN11; hgnc HGNC:9644; EC 3.1.3.48. Original Kegg Entry Description for “PTPN11, BPTP3, CFC, MGC14433, NS1, PTP-1D, PTP2C, SH-PTP2, SH-PTP3, SHP2”: protein tyrosine phosphatase, non-receptor type 11
- CDH5: symbol qual_CDH5; KEGG hsa:1003; GeneID 1003; OMIM:601120; Ensembl ENSG00000179776; UniProt P33151 CDH5; hgnc HGNC:1764. Original Kegg Entry Description for “CDH5, 7B4, CD144, FLJ17376”: cadherin 5, type 2 (vascular endothelium)
- CD99: symbol qual_CD99; KEGG hsa:4267; GeneID 4267; OMIM:313470; OMIM:450000; Ensembl ENSG00000002586; UniProt P14209 CD99; UniProt A6NIW1 CD99; hgnc HGNC:7082. Original Kegg Entry Description for “CD99, HBA71, MIC2, MIC2X, MIC2Y, MSK5X”: CD99 molecule
- PECAM1: symbol qual_PECAM1; KEGG hsa:5175; GeneID 5175; OMIM:173445; UniProt P16284 PECAM1; hgnc HGNC:8823. Original Kegg Entry Description for “PECAM1, CD31, FLJ34100, FLJ58394, PECAM-1”: platelet/endothelial cell adhesion molecule
- ITGB2: symbol qual_ITGB2; KEGG hsa:3689; GeneID 3689; OMIM:600065; Ensembl ENSG00000160255; UniProt P05107 ITGB2; hgnc HGNC:6155. Original Kegg Entry Description for “ITGB2, CD18, LAD, LCAMB, LFA-1, MAC-1, MF17, MFI7”: integrin, beta 2 (complement component 3 receptor 3 and 4 subunit)
- CTNND1: symbol qual_CTNND1; KEGG hsa:1500; GeneID 1500; OMIM:601045; Ensembl ENSG00000198561; UniProt O60716 CTNND1; hgnc HGNC:2515. Original Kegg Entry Description for “CTNND1, CAS, CTNND, KIAA0384, P120CAS, P120CTN, p120, p120(CAS), p120(CTN)”: catenin (cadherin-associated protein), delta 1
- BCAR1: symbol qual_BCAR1; KEGG hsa:9564; GeneID 9564; OMIM:602941; Ensembl ENSG00000050820; UniProt P56945 BCAR1; UniProt B4DEV4 BCAR1; UniProt B4DIW5 BCAR1; UniProt E9PCL5 BCAR1. Original Kegg Entry Description for “BCAR1, CAS, CAS1, CASS1, CRKAS, FLJ12176, FLJ45059, P130Cas”: breast cancer anti-estrogen resistance 1
- H2O2: symbol qual_H2O2; KEGG C00027; CHEBI:16240. Original Kegg Entry Oxydol All given names: Hydrogen peroxide H2O2 Oxydol Formula: H2O2
- Ca2+: symbol qual_Ca2; KEGG C00076; CHEBI:29108. Original Kegg Entry Calcium ion All given names: Calcium cation Ca2+ Calcium(2+) Calcium ion Formula: Ca
- MLLT4: symbol qual_MLLT4; KEGG hsa:4301; GeneID 4301; OMIM:159559; Ensembl ENSG00000130396; UniProt P55196 AFDN; hgnc HGNC:7137. Original Kegg Entry Description for “MLLT4, AF6, FLJ34371, RP3-431P23.3”: myeloid/lymphoid or mixed-lineage leukemia (trithorax homolog, Drosophila); translocated to, 4
- SIPA1: symbol qual_SIPA1; KEGG hsa:6494; GeneID 6494; OMIM:602180; Ensembl ENSG00000213445; UniProt Q96FS4 SIPA1; hgnc HGNC:10885. Original Kegg Entry Description for “SIPA1, MGC102688, MGC17037, SPA1”: signal-induced proliferation-associated 1
- F11R: symbol qual_F11R; KEGG hsa:50848; GeneID 50848; OMIM:605721; Ensembl ENSG00000158769; UniProt Q9Y624 F11R; UniProt Q6FIB4; hgnc HGNC:14685. Original Kegg Entry Description for “F11R, CD321, JAM, JAM1, JAMA, JCAM, KAT, PAM-1”: F11 receptor
- ITGAL: symbol qual_ITGAL; KEGG hsa:3683; GeneID 3683; OMIM:153370; Ensembl ENSG00000005844; UniProt P20701 ITGAL; UniProt Q96HB1 ITGAL; UniProt B2RAL6; hgnc HGNC:6148. Original Kegg Entry Description for “ITGAL, CD11A, LFA-1, LFA1A”: integrin, alpha L (antigen CD11A (p180), lymphocyte function-associated antigen 1; alpha polypeptide)
- ITGB1: symbol qual_ITGB1; KEGG hsa:3688; GeneID 3688; OMIM:135630; Ensembl ENSG00000150093; UniProt P05556 ITGB1; hgnc HGNC:6153. Original Kegg Entry Description for “ITGB1, CD29, FNRB, GPIIA, MDF2, MSK12, VLA-BETA, VLAB”: integrin, beta 1 (fibronectin receptor, beta polypeptide, antigen CD29 includes MDF2, MSK12)
- ITGA4: symbol qual_ITGA4; KEGG hsa:3676; GeneID 3676; OMIM:192975; Ensembl ENSG00000115232; UniProt P13612 ITGA4; hgnc HGNC:6140. Original Kegg Entry Description for “ITGA4, CD49D, IA4, MGC90518”: integrin, alpha 4 (antigen CD49D, alpha 4 subunit of VLA-4 receptor)
- JAM2: symbol qual_JAM2; KEGG hsa:58494; GeneID 58494; OMIM:606870; Ensembl ENSG00000154721; UniProt P57087 JAM2; hgnc HGNC:14686. Original Kegg Entry Description for “JAM2, C21orf43, CD322, JAM-B, JAMB, PRO245, VE-JAM, VEJAM”: junctional adhesion molecule 2
- ITGAM: symbol qual_ITGAM; KEGG hsa:3684; GeneID 3684; OMIM:120980; Ensembl ENSG00000169896; UniProt P11215 ITGAM; hgnc HGNC:6149. Original Kegg Entry Description for “ITGAM, CD11B, CR3A, MAC-1, MAC1A, MGC117044, MO1A, SLEB6”: integrin, alpha M (complement component 3 receptor 3 subunit)
- PIK3: symbol qual_PIK3; KEGG hsa:23533; KEGG hsa:5290; KEGG hsa:5291; KEGG hsa:5293; KEGG hsa:5294; KEGG hsa:5295; KEGG hsa:5296; KEGG hsa:8503. Original Kegg Entry Description for “PIK3R5, F730038I15Rik, FLJ26116, FOAP-2, P101-PI3K, p101”: phosphoinositide-3-kinase, regulatory subunit 5 Description for “PIK3CA, MGC142161, MGC142163, PI3K, p110-alpha”: phosphoinositide-3-kinase, catalytic, alpha polypeptide Description for “PIK3CB, DKFZp779K1237, MGC133043, P110BETA, PI3K, PI3KBETA, PIK3C1”: phosphoinositide-3-kinase, catalytic, beta polypeptide (EC:2.7.1.153) Description for “PIK3CD, P110DELTA, PI3K, p110D”: phosphoinositide-3-kinase, catalytic, delta polypeptide (EC:2.7.1.153) Description for “PIK3CG, PI3CG, PI3K, PI3Kgamma, PIK3”: p
- CTNNB1: symbol qual_CTNNB1; KEGG hsa:1499; GeneID 1499; OMIM:116806; Ensembl ENSG00000168036; UniProt P35222 CTNNB1; hgnc HGNC:2514. Original Kegg Entry Description for “CTNNB1, CTNNB, DKFZp686D02253, FLJ25606, FLJ37923”: catenin (cadherin-associated protein), beta 1, 88kDa
- ACT: symbol qual_ACT; KEGG hsa:60; KEGG hsa:71; GeneID 60; GeneID 71; OMIM:102630; OMIM:102560; Ensembl ENSG00000075624; Ensembl ENSG00000184009. Original Kegg Entry Description for “ACTB, PS1TP5BP1”: actin, beta Description for “ACTG1, ACT, ACTG, DFNA20, DFNA26”: actin, gamma 1
- Cell adhesion molecules (CAMs): symbol qual_Cell_adhesion_molecules_CAMs; KEGG hsa04514; GO:0050839. Original Kegg Entry Cell adhesion molecules (CAMs) - Homo sapiens (human)
- Regulation of actin cytoskeleton: symbol qual_Regulation_of_actin_cytoskeleton; KEGG hsa04810; GO:0030036. Original Kegg Entry Regulation of actin cytoskeleton - Homo sapiens (human)
- MYL: symbol qual_MYL; KEGG hsa:103910; KEGG hsa:10398; KEGG hsa:10627; KEGG hsa:29895; KEGG hsa:4633; KEGG hsa:4636; KEGG hsa:58498; KEGG hsa:93408. Original Kegg Entry Description for “MYL12B, MLC-B, MRLC2”: myosin, light chain 12B, regulatory Description for “MYL9, LC20, MGC3505, MLC-2C, MLC2, MRLC1, MYRL2”: myosin, light chain 9, regulatory Description for “MYL12A, MLCB, MRCL3, MRLC3, MYL2B”: myosin, light chain 12A, regulatory, non-sarcomeric Description for “MYLPF, DKFZp779C0757, HUMMLC2B, MGC13450, MRLC2, MYL11”: myosin light chain, phosphorylatable, fast skeletal muscle Description for “MYL2, CMH10, DKFZp779C0562, MLC2”: myosin, light chain 2, regulatory, cardiac, slow Description for “MYL5”: myosin, light chain 5, regulatory Descri
- ROCK: symbol qual_ROCK; KEGG hsa:6093; KEGG hsa:9475; GeneID 6093; GeneID 9475; OMIM:601702; OMIM:604002; Ensembl ENSG00000067900; Ensembl ENSG00000134318. Original Kegg Entry Description for “ROCK1, MGC131603, MGC43611, P160ROCK, PRO0435, ROCK-I”: Rho-associated, coiled-coil containing protein kinase 1 (EC:2.7.11.1) Description for “ROCK2, KIAA0619, ROCK-II”: Rho-associated, coiled-coil containing protein kinase 2 (EC:2.7.11.1)
- PRKC: symbol qual_PRKC; KEGG hsa:5578; KEGG hsa:5579; KEGG hsa:5582; GeneID 5578; GeneID 5579; GeneID 5582; OMIM:176960; OMIM:176970. Original Kegg Entry Description for “PRKCA, AAG6, MGC129900, MGC129901, PKC-alpha, PKCA, PRKACA”: protein kinase C, alpha Description for “PRKCB, MGC41878, PKC-beta, PKCB, PRKCB1, PRKCB2”: protein kinase C, beta Description for “PRKCG, MGC57564, PKC-gamma, PKCC, PKCG, SCA14”: protein kinase C, gamma (EC:2.7.11.13)
- PTK2: symbol qual_PTK2; KEGG hsa:5747; GeneID 5747; OMIM:600758; Ensembl ENSG00000169398; UniProt Q05397 PTK2; UniProt B4E2N6 PTK2; UniProt Q59GM6; UniProt Q658W2. Original Kegg Entry Description for “PTK2, FADK, FAK, FAK1, FRNK, PPP1R71, pp125FAK”: PTK2 protein tyrosine kinase 2
- RHOA: symbol qual_RHOA; KEGG hsa:387; GeneID 387; OMIM:165390; Ensembl ENSG00000067560; UniProt P61586 RHOA; UniProt Q9BVT0; hgnc HGNC:667. Original Kegg Entry Description for “RHOA, ARH12, ARHA, RHO12, RHOH12”: ras homolog gene family, member A
- JAM3: symbol qual_JAM3; KEGG hsa:83700; GeneID 83700; OMIM:606871; Ensembl ENSG00000166086; UniProt Q9BX67 JAM3; UniProt B3KWG9 JAM3; hgnc HGNC:15532. Original Kegg Entry Description for “JAM3, FLJ14529, JAM-C, JAMC”: junctional adhesion molecule 3
- MAPK1: symbol qual_MAPK1; KEGG hsa:1432; KEGG hsa:5600; KEGG hsa:5603; KEGG hsa:6300; GeneID 1432; GeneID 5600; GeneID 5603; GeneID 6300. Original Kegg Entry Description for “MAPK14, CSBP, CSBP1, CSBP2, CSPB1, EXIP, Mxi2, PRKM14, PRKM15, RK, SAPK2A, p38, p38ALPHA”: mitogen-activated protein kinase 14 (EC:2.7.11.24) Description for “MAPK11, P38B, P38BETA2, PRKM11, SAPK2, SAPK2B, p38-2, p38Beta”: mitogen-activated protein kinase 11 (EC:2.7.11.24) Description for “MAPK13, MGC99536, PRKM13, SAPK4, p38delta”: mitogen-activated protein kinase 13 (EC:2.7.11.24) Description for “MAPK12, ERK3, ERK6, P38GAMMA, PRKM12, SAPK-3, SAPK3”: mitogen-activated protein kinase 12
- ARHGAP: symbol qual_ARHGAP; KEGG hsa:2909; KEGG hsa:394; GeneID 2909; GeneID 394; OMIM:605277; OMIM:602680; Ensembl ENSG00000160007; Ensembl ENSG00000100852. Original Kegg Entry Description for “ARHGAP35, GRF-1, GRLF1, KIAA1722, MGC10745, P190-A, P190A, p190ARhoGAP, p190RhoGAP”: Rho GTPase activating protein 35 Description for “ARHGAP5, GFI2, RhoGAP5, p190-B, p190BRhoGAP”: Rho GTPase activating protein 5
- CTNNA: symbol qual_CTNNA; KEGG hsa:1495; KEGG hsa:1496; KEGG hsa:29119; GeneID 1495; GeneID 1496; GeneID 29119; OMIM:116805; OMIM:114025. Original Kegg Entry Description for “CTNNA1, CAP102, FLJ36832, FLJ52416”: catenin (cadherin-associated protein), alpha 1, 102kDa Description for “CTNNA2, CAP-R, CAPR, CT114, CTNR, DKFZp686H02198”: catenin (cadherin-associated protein), alpha 2 Description for “CTNNA3, MGC26194, MGC75041, VR22”: catenin (cadherin-associated protein), alpha 3
- NOX3: symbol qual_NOX3; KEGG hsa:1536; KEGG hsa:27035; KEGG hsa:50508; GeneID 1536; GeneID 27035; GeneID 50508; OMIM:300481; OMIM:300225. Original Kegg Entry Description for “CYBB, AMCBX2, CGD, GP91-1, GP91-PHOX, GP91PHOX, NOX2, p91-PHOX”: cytochrome b-245, beta polypeptide Description for “NOX1, GP91-2, MOX1, NOH-1, NOH1”: NADPH oxidase 1 Description for “NOX3, GP91-3, MOX-2”: NADPH oxidase 3
- CYBA: symbol qual_CYBA; KEGG hsa:1535; GeneID 1535; OMIM:608508; Ensembl ENSG00000051523; UniProt P13498 CYBA; hgnc HGNC:2577. Original Kegg Entry Description for “CYBA, p22-PHOX”: cytochrome b-245, alpha polypeptide
- NCF2: symbol qual_NCF2; KEGG hsa:4688; GeneID 4688; OMIM:608515; Ensembl ENSG00000116701; UniProt P19878 NCF2; UniProt B4DKQ7 NCF2; UniProt E9PHJ2 NCF2; UniProt B4DQA7 NCF2. Original Kegg Entry Description for “NCF2, FLJ93058, NCF-2, NOXA2, P67-PHOX, P67PHOX”: neutrophil cytosolic factor 2
- PXN: symbol qual_PXN; KEGG hsa:5829; GeneID 5829; OMIM:602505; Ensembl ENSG00000089159; UniProt P49023 PXN; hgnc HGNC:9718. Original Kegg Entry Description for “PXN, FLJ16691”: paxillin
- NCF1: symbol qual_NCF1; KEGG hsa:653361; GeneID 653361; OMIM:608512; Ensembl ENSG00000158517; UniProt P14598 NCF1; hgnc HGNC:7660. Original Kegg Entry Description for “NCF1, FLJ79451, NCF1A, NOXO2, SH3PXD1A, p47phox”: neutrophil cytosolic factor 1
- RAC1: symbol qual_RAC1; KEGG hsa:5879; GeneID 5879; OMIM:602048; Ensembl ENSG00000136238; UniProt P63000 RAC1; UniProt A4D2P1; UniProt A4D2P0; hgnc HGNC:9801. Original Kegg Entry Description for “RAC1, MGC111543, Rac-1, TC-25, p21-Rac1”: ras-related C3 botulinum toxin substrate 1 (rho family, small GTP binding protein Rac1)
- NCF4: symbol qual_NCF4; KEGG hsa:4689; GeneID 4689; OMIM:601488; Ensembl ENSG00000100365; UniProt Q15080 NCF4; UniProt A8K4F9 NCF4; hgnc HGNC:7662. Original Kegg Entry Description for “NCF4, MGC3810, NCF, P40PHOX, SH3PXD4”: neutrophil cytosolic factor 4, 40kDa
- RAP1: symbol qual_RAP1; KEGG hsa:5906; KEGG hsa:5908; GeneID 5906; GeneID 5908; OMIM:179520; OMIM:179530; Ensembl ENSG00000116473; Ensembl ENSG00000127314. Original Kegg Entry Description for “RAP1A, KREV-1, KREV1, RAP1, SMGP21”: RAP1A, member of RAS oncogene family Description for “RAP1B, DKFZp586H0723, FLJ18601, K-REV, RAL1B”: RAP1B, member of RAS oncogene family
- VAV: symbol qual_VAV; KEGG hsa:10451; KEGG hsa:7409; KEGG hsa:7410; GeneID 10451; GeneID 7409; GeneID 7410; OMIM:605541; OMIM:164875. Original Kegg Entry Description for “VAV3, FLJ40431”: vav 3 guanine nucleotide exchange factor Description for “VAV1, VAV”: vav 1 guanine nucleotide exchange factor Description for “VAV2, VAV-2”: vav 2 guanine nucleotide exchange factor
- RAC2: symbol qual_RAC2; KEGG hsa:5880; GeneID 5880; OMIM:602049; Ensembl ENSG00000128340; UniProt P15153 RAC2; hgnc HGNC:9802. Original Kegg Entry Description for “RAC2, EN-7, Gx, HSPC022”: ras-related C3 botulinum toxin substrate 2 (rho family, small GTP binding protein Rac2)
- EZR: symbol qual_EZR; KEGG hsa:4478; KEGG hsa:7430; GeneID 4478; GeneID 7430; OMIM:309845; OMIM:123900; Ensembl ENSG00000147065; Ensembl ENSG00000092820. Original Kegg Entry Description for “MSN”: moesin Description for “EZR, CVIL, CVL, DKFZp762H157, FLJ26216, MGC1584, VIL2”: ezrin
- RAPGEF: symbol qual_RAPGEF; KEGG hsa:10411; KEGG hsa:11069; GeneID 10411; GeneID 11069; OMIM:606057; OMIM:606058; Ensembl ENSG00000079337; Ensembl ENSG00000091428. Original Kegg Entry Description for “RAPGEF3, CAMP-GEFI, EPAC, EPAC1, HSU79275, MGC21410, bcm910”: Rap guanine nucleotide exchange factor (GEF) 3 Description for “RAPGEF4, CAMP-GEFII, CGEF2, EPAC2, Nbla00496”: Rap guanine nucleotide exchange factor (GEF) 4
- cAMP: symbol qual_cAMP; KEGG C00575; CHEBI:17489. Original Kegg Entry cAMP All given names: 3',5'-Cyclic AMP Cyclic adenylic acid Cyclic AMP Adenosine 3',5'-phosphate Adenosine 3',5'-cyclic phosphate cAMP Formula: C10H12N5O6P
- ITK: symbol qual_ITK; KEGG hsa:3702; KEGG hsa:7294; GeneID 3702; GeneID 7294; OMIM:186973; OMIM:600058; Ensembl ENSG00000113263; Ensembl ENSG00000074966. Original Kegg Entry Description for “ITK, EMT, LYK, MGC126257, MGC126258, PSCTK2”: IL2-inducible T-cell kinase (EC:2.7.10.2) Description for “TXK, BTKL, MGC22473, PSCTK5, PTK4, RLK, TKL”: TXK tyrosine kinase (EC:2.7.10.2)
- RASSF5: symbol qual_RASSF5; KEGG hsa:83593; GeneID 83593; OMIM:607020; Ensembl ENSG00000136653; UniProt Q8WWW0 RASSF5; hgnc HGNC:17609. Original Kegg Entry Description for “RASSF5, MGC10823, MGC17344, Maxp1, NORE1, NORE1A, NORE1B, RAPL, RASSF3”: Ras association (RalGDS/AF-6) domain family member 5
- PTK2B: symbol qual_PTK2B; KEGG hsa:2185; GeneID 2185; OMIM:601212; Ensembl ENSG00000120899; UniProt Q14289 PTK2B; UniProt Q6PID4 PTK2B; hgnc HGNC:9612; EC 2.7.10.2. Original Kegg Entry Description for “PTK2B, CADTK, CAKB, FADK2, FAK2, PKB, PTK, PYK2, RAFTK”: PTK2B protein tyrosine kinase 2 beta
- CXCL12: symbol qual_CXCL12; KEGG hsa:6387; GeneID 6387; OMIM:600835; Ensembl ENSG00000107562; UniProt P48061 CXCL12; hgnc HGNC:10672. Original Kegg Entry Description for “CXCL12, IRH, PBSF, SCYB12, SDF1, SDF1A, SDF1B, TLSF, TPAR1”: chemokine (C-X-C motif) ligand 12
- CXCR4: symbol qual_CXCR4; KEGG hsa:7852; GeneID 7852; OMIM:162643; Ensembl ENSG00000121966; UniProt P61073 CXCR4; hgnc HGNC:2561. Original Kegg Entry Description for “CXCR4, CD184, D2S201E, FB22, HM89, HSY3RR, LAP3, LCR1, LESTR, NPY3R, NPYR, NPYRL, NPYY3R, WHIM”: chemokine (C-X-C motif) receptor 4
- GNAI: symbol qual_GNAI; KEGG hsa:2770; KEGG hsa:2771; KEGG hsa:2773; GeneID 2770; GeneID 2771; GeneID 2773; OMIM:139310; OMIM:139360. Original Kegg Entry Description for “GNAI1, Gi”: guanine nucleotide binding protein (G protein), alpha inhibiting activity polypeptide 1 Description for “GNAI2, GIP, GNAI2B, H_LUCA15.1, H_LUCA16.1”: guanine nucleotide binding protein (G protein), alpha inhibiting activity polypeptide 2 Description for “GNAI3, 87U6, FLJ26559”: guanine nucleotide binding protein (G protein), alpha inhibiting activity polypeptide 3
- THY1: symbol qual_THY1; KEGG hsa:7070; GeneID 7070; OMIM:188230; Ensembl ENSG00000154096; UniProt P04216 THY1; UniProt B0YJA4; hgnc HGNC:11801. Original Kegg Entry Description for “THY1, CD90, FLJ33325”: Thy-1 cell surface antigen
- VCAM1: symbol qual_VCAM1; KEGG hsa:7412; GeneID 7412; OMIM:192225; Ensembl ENSG00000162692; UniProt P19320 VCAM1; UniProt B4DKS4 VCAM1; UniProt E9PDD1 VCAM1; hgnc HGNC:12663. Original Kegg Entry Description for “VCAM1, CD106, DKFZp779G2333, INCAM-100, MGC99561”: vascular cell adhesion molecule 1
- ICAM1: symbol qual_ICAM1; KEGG hsa:3383; GeneID 3383; OMIM:147840; Ensembl ENSG00000090339; UniProt P05362 ICAM1; hgnc HGNC:5344. Original Kegg Entry Description for “ICAM1, BB2, CD54, P3.58”: intercellular adhesion molecule 1
- PLCG: symbol qual_PLCG; KEGG hsa:5335; KEGG hsa:5336; GeneID 5335; GeneID 5336; OMIM:172420; OMIM:600220; Ensembl ENSG00000124181; Ensembl ENSG00000197943. Original Kegg Entry Description for “PLCG1, NCKAP3, PLC-II, PLC1, PLC148, PLCgamma1”: phospholipase C, gamma 1 (EC:3.1.4.11) Description for “PLCG2”: phospholipase C, gamma 2 (phosphatidylinositol-specific) (EC:3.1.4.11)
- CDC42: symbol qual_CDC42; KEGG hsa:998; GeneID 998; OMIM:116952; Ensembl ENSG00000070831; UniProt P60953 CDC42; hgnc HGNC:1736. Original Kegg Entry Description for “CDC42, CDC42Hs, G25K”: cell division cycle 42 (GTP binding protein, 25kDa)
- Phosphatidylinositol-4,5-bisphosphate: symbol qual_Phosphatidylinositol45bisphosphate; KEGG C04637; CHEBI:18348. Original Kegg Entry 1,2-Diacyl-sn-glycero-3-phospho-(1'-myo-inositol-4',5'-bisphosphate) All given names: 1-Phosphatidyl-D-myo-inositol 4,5-bisphosphate 1-Phosphatidyl-1D-myo-inositol 4,5-bisphosphate Phosphatidyl-myo-inositol 4,5-bisphosphate Phosphatidylinositol-4,5-bisphosphate 1,2-Diacyl-sn-glycero-3-phospho-(1'-myo-inositol-4',5'-bisphosphate) Formula: C11H19O19P3R2
- RHOH: symbol qual_RHOH; KEGG hsa:399; GeneID 399; OMIM:602037; Ensembl ENSG00000168421; UniProt Q15669 RHOH; UniProt Q6ICP4; hgnc HGNC:686. Original Kegg Entry Description for “RHOH, ARHH, TTF”: ras homolog gene family, member H
- VCL: symbol qual_VCL; KEGG hsa:7414; GeneID 7414; OMIM:193065; Ensembl ENSG00000035403; UniProt P18206 VCL; UniProt B3KXA2; hgnc HGNC:12665. Original Kegg Entry Description for “VCL, CMD1W, CMH15, MVCL”: vinculin
- VASP: symbol qual_VASP; KEGG hsa:7408; GeneID 7408; OMIM:601703; Ensembl ENSG00000125753; UniProt P50552 VASP; hgnc HGNC:12652. Original Kegg Entry Description for “VASP”: vasodilator-stimulated phosphoprotein
- ACTN: symbol qual_ACTN; KEGG hsa:81; KEGG hsa:87; KEGG hsa:88; KEGG hsa:89; GeneID 81; GeneID 87; GeneID 88; GeneID 89. Original Kegg Entry Description for “ACTN4, ACTININ-4, DKFZp686K23158, FSGS, FSGS1”: actinin, alpha 4 Description for “ACTN1, FLJ40884, FLJ54432”: actinin, alpha 1 Description for “ACTN2, CMD1AA”: actinin, alpha 2 Description for “ACTN3, MGC117002, MGC117005”: actinin, alpha 3
- undefined: symbol qual_undefined; KEGG hsa:1536; KEGG hsa:27035; KEGG hsa:50508; KEGG hsa:1535; KEGG hsa:4688; KEGG hsa:653361; KEGG hsa:4689. Original Kegg Entry This species is a group, consisting of 5 components: NOX3 CYBA NCF2 NCF1 NCF4

Logical rules
- RAPGEF: 
   inputs: GNAI (activates)
- undefined: 
   inputs: VCAM1 (activates)
- PRKC: 
   inputs: PLCG (activates)
- MMP: 
   inputs: undefined (activates)
- MAPK1: 
   inputs: undefined (activates)
- undefined: 
   inputs: JAM3 (regulates)
- undefined: 
   inputs: JAM2 (regulates)
- CD99: 
   inputs: CD99 (regulates)
- undefined: 
   inputs: F11R (regulates)
- CTNNB1: 
   inputs: PECAM1 (regulates)
- CTNND1: 
   inputs: CDH5 (regulates)
- CTNNB1: 
   inputs: CDH5 (regulates)
- CTNNB1: 
   inputs: CTNNA (regulates)
- CTNNA: 
   inputs: ACT (regulates)
- undefined: 
   inputs: VCAM1 (regulates)
- undefined: 
   inputs: ICAM1 (regulates)
- undefined: 
   inputs: THY1 (regulates)
- GNAI: 
   inputs: CXCR4 (regulates)
- CXCR4: 
   inputs: CXCL12 (regulates)
- CDH5: 
   inputs: CDH5 (regulates)
- PECAM1: 
   inputs: PECAM1 (regulates)
- EZR: 
   inputs: VCAM1 (regulates)
- ICAM1: 
   inputs: EZR (regulates)
- undefined: 
   inputs: undefined (activates)
- undefined: 
   inputs: undefined (activates)
- undefined: 
   inputs: undefined (activates)
- undefined: 
   inputs: RAPGEF (activates)
- VAV: 
   inputs: ITK (activates)
- ITK: 
   inputs: PIK3 (activates)
- PIK3: 
   inputs: GNAI (activates)
- VAV: 
   inputs: undefined (activates)
- RHOA: 
   inputs: VAV (activates)
- ROCK: 
   inputs: RHOA (activates)
- MYL: 
   inputs: ROCK (activates)
- RAC2: 
   inputs: VAV (activates)
- CDC42: 
   inputs: VAV (activates)
- RAC1: 
   inputs: VAV (activates)
- PLCG: 
   inputs: ICAM1 (activates)
- undefined: 
   inputs: RAC1 (activates)
- VAV: 
   inputs: PTK2B (regulates)
- PTK2B: 
   inputs: undefined (regulates)
- PTK2B: 
   inputs: CXCR4 (regulates)
- RHOA: 
   inputs: ICAM1 (regulates)
- PTK2: 
   inputs: RHOA (regulates)
- PXN: 
   inputs: RHOA (regulates)
- BCAR1: 
   inputs: RHOA (regulates)
- PTK2: 
   inputs: PRKC (regulates)
- PXN: 
   inputs: PRKC (regulates)
- BCAR1: 
   inputs: PRKC (regulates)
- ROCK: 
   inputs: RHOA (activates)
- ACT: 
   inputs: MYL (activates)
- MYL: 
   inputs: ROCK (activates)
- ACT: 
   inputs: EZR (regulates)
- ACT: 
   inputs: EZR (regulates)
- ARHGAP: 
   inputs: THY1 (inhibits)
- RHOA: 
   inputs: ARHGAP (inhibits)
- PIK3: 
   inputs: VCAM1 (regulates)
- RAC1: 
   inputs: PIK3 (regulates)
- CLDN8: 
   inputs: CLDN8 (regulates)
- RHOA: 
   inputs: RAP1 (inhibits)
- MLLT4: 
   inputs: RAP1 (regulates)
- SIPA1: 
   inputs: RAP1 (inhibits)